# 1,6-Anhydro-N-acetylmuramic Acid Recycling (SMP0474709, PW495632)

Organism: Escherichia coli (strain ATCC 8739 / DSM 1576 / Crooks)
Category: Metabolite Pathway / Metabolic
Propagated by homology from SMP0002076

## Genes in the diagram
glmU

## Compounds and other labels in the diagram
1,6-anhydro-N-acetyl-β-muramate; Acetic acid; Acetyl-CoA; Adenosine diphosphate; Adenosine triphosphate; Coenzyme A; D-glucosamine 6-phosphate; D-Lactic acid; diphosphate; GlcNAc-1,6-anhMurNAc-L-Ala-?-D-Glu-DAP-D-Ala; Glucosamine-1P; Hydrogen Ion; L-Ala-γ-D-Glu-DAP-D-Ala; Lipopolysaccharide; N-Acetyl-D-glucosamine; N-Acetyl-D-Glucosamine 6-Phosphate; N-Acetyl-glucosamine 1-phosphate; N-acetyl-β-D-glucosamine(anhydrous)-N-acetylmuramate; N-Acetylmuramate 6-phosphate; Uridine diphosphate-N-acetylglucosamine; Uridine triphosphate; Water

## Description
Most bacteria, including Escherichia coli, are composed of murein which protects and stabilizes the cell wall. Over half of the murein is broken down by Escherichia coli and recycled for the next generation. The main muropeptide is GlcNAc-anhydro-N-acetylmuramic acid (anhMurNAc)-l-Ala-γ-d-Glu-meso-Dap-d-Ala which enters the cytoplasm by AmpG protein. The peptide is then released from the muropeptide. 1,6-Anhydro-N-acetylmuramic acid (anhMurNAc) is recycled by its conversion to N-acetylglucosamine-phosphate (GlcNAc-P). The sugar is phosphorylated by anhydro-N-acetylmuramic acid kinase (AnmK) to produce MurNAc-P. Etherase cleaves MurNAc-P to produce N-acetyl-D-glucosamine 6-phosphate. The product can undergo further degradation or be recycled into peptidoglycan monomers. The pathway's final product is a peptidoglycan biosynthesis precursor, UDP-N-acetyl-α-D-muramate. The enzyme muropeptide ligase (mpl), attaches the recovered Ala-Glu-DAP tripeptide to the precursor UDP-N-acetyl-α-D-muramate to return to the peptide to the peptidoglycan biosynthetic pathway to synthesize the cell wall.

## References
PMID 8905232, PMID 9278503, PMID 16738553, PMID 9097039, PMID 9205837, PMID 9143339, PMID 16630633, PMID 2668691, PMID 8244950, PMID 8407787, PMID 8083170, PMID 6395859